Teichoic acid biosynthesis - Natrinema sp. J7-2
KEGG pathway nat00552
Organism: Natrinema sp. J7-2 (Prokaryotes > Archaea > Methanobacteriota > Natrinema)
The steps and any description are KEGG's general ones. This genome's genes are matched to them by orthology.
Only part of this genome's gene assignments is listed here.
Class: Metabolism > Glycan biosynthesis and metabolism

[Reactions]
  di-trans,poly-cis-Undecaprenyl diphosphate => di-trans,poly-cis-Undecaprenyl phosphate. di-trans,poly-cis-Undecaprenyl diphosphate + H2O <=> di-trans,poly-cis-Undecaprenyl phosphate + Orthophosphate (R05627, EC 3.6.1.27). Catalysed by undecaprenyl-diphosphatase: NJ7G_1502.
